Nitrogen metabolism in Deinococcus murrayi DSM 11303
Subsystem of EMBL GEMs Deinococcus murrayi DSM 11303, a genome-scale metabolic model of Deinococcus murrayi DSM 11303. It holds 6 reactions and 4 genes.
The model file names no subsystems; reactions are grouped by the subsystem or pathway that their identifiers have in BiGG, VMH, KEGG or MetaCyc, so a group may be only a fragment of its pathway.

1. Agmatine deaminase (AGMDA), EC 3.5.3.12
   Agmatine + H2O → H+ + Ammonium + N-Carbamoylputrescine  (cytosol)
   Genes: WP_027461435.1

2. N-carbamoylputrescine amidohydrolase (CBPAH)
   2 H+ + 2 H2O + N-Carbamoylputrescine → Bicarbonate + Ammonium + Putrescine  (cytosol)

3. Allantoinase (ALLTN), EC 3.5.2.5
   Allantoin + H2O → Allantoate + H+  (cytosol)

4. GLYCL 2 (GLYCL_2), EC 2.1.2.10
   CO2 + 5,10-Methylenetetrahydrofolate + NADH + Ammonium → Glycine + NAD+ + 5,6,7,8-Tetrahydrofolate  (cytosol)
   Genes: WP_084542947.1

5. Carboxylic acid dissociation (H2CO3D)
   CO2 + H2O ⇌ Carbonic acid  (cytosol)
   Genes: WP_084542918.1

6. Ureidoglycolate hydrolase (UGLYCH), EC 3.5.3.19
   2 H+ + H2O + (-)-Ureidoglycolate → CO2 + Glyoxylate + 2 Ammonium  (cytosol)
   Genes: WP_027460525.1